Organism: Rubrobacter tropicus. Proteins placed by automatic annotation (unreviewed entries).

Sub-pathway: (S)-allantoin from urate
Step 1 of 3: factor independent urate hydroxylase (EC 1.7.3.3). Genes: pucL (GBA63_15660, A0A6G8QBR7)
  urate + O2 + H2O = 5-hydroxyisourate + H2O2 [RHEA:21368]
Step 3 of 3: 2-oxo-4-hydroxy-4-carboxy-5-ureidoimidazoline decarboxylase (EC 4.1.1.97). Genes: uraD (GBA63_15655, A0A6G8QBV0)
  5-hydroxy-2-oxo-4-ureido-2,5-dihydro-1H-imidazole-5-carboxylate + H(+) = (S)-allantoin + CO2 [RHEA:26301]

Pathway: urate degradation (purine metabolism) in Rubrobacter tropicus.
